LPS lipid A biosynthesis in Marivita hallyeonensis

Class: Bacterial outer membrane biogenesis. Proteins placed by automatic annotation (unreviewed entries).

Member: UDP-N-acetylglucosamine diphosphorylase (EC 2.7.7.23); glucosamine-1-phosphate N-acetyltransferase (EC 2.3.1.157). Genes: glmU (SAMN05443551_1800, A0A1M5RL49)
  N-acetyl-alpha-D-glucosamine 1-phosphate + UTP + H(+) = UDP-N-acetyl-alpha-D-glucosamine + diphosphate [RHEA:13509]
  alpha-D-glucosamine 1-phosphate + acetyl-CoA = N-acetyl-alpha-D-glucosamine 1-phosphate + CoA + H(+) [RHEA:13725]
Member: UDP-3-O-(3-hydroxymyristoyl)glucosamine N-acyltransferase (EC 2.3.1.191). Genes: lpxD (SAMN05443551_3168, A0A1M5VZN4)
  a UDP-3-O-[(3R)-3-hydroxyacyl]-alpha-D-glucosamine + a (3R)-hydroxyacyl-[ACP] = a UDP-2-N,3-O-bis[(3R)-3-hydroxyacyl]-alpha-D-glucosamine + holo-[ACP] + H(+) [RHEA:53836]
Member: lipid-A-disaccharide synthase (EC 2.4.1.182). Genes: lpxB (SAMN05443551_2874, A0A1M5VHA3)
  a lipid X + a UDP-2-N,3-O-bis[(3R)-3-hydroxyacyl]-alpha-D-glucosamine = a lipid A disaccharide + UDP + H(+) [RHEA:67828]
